Organism: Chimaeribacter californicus. Proteins placed by automatic annotation (unreviewed entries).

Sub-pathway: 3,4-dihydroxybenzoate from 3-dehydroquinate
Step 2 of 2: 3-dehydroshikimate dehydratase (EC 4.2.1.118). Genes: CYR55_09125 (A0A2N5E879)
  3-dehydroshikimate = 3,4-dihydroxybenzoate + H2O [RHEA:24848]

Pathway: 3,4-dihydroxybenzoate biosynthesis (aromatic compound metabolism) in Chimaeribacter californicus.
